AGORA2 Ruminococcaceae bacterium D16: Fatty acid oxidation
Organism: Ruminococcaceae bacterium D16
8 reactions and 4 genes.

- Acetyl-CoA + Butanoyl-CoA <=> 3-Oxohexanoyl-CoA + CoA in the cytosol. acetyl-CoA C-acyltransferase (butanoyl-CoA) (r) (EC 2.3.1.16), encoded by 552398.3.peg.2454 or 552398.3.peg.2454.
- Acetyl-CoA + Hexanoyl-CoA (n-C6:0CoA) <=> 3-Oxooctanoyl-CoA + CoA in the cytosol. acetyl-CoA C-acyltransferase (hexanoyl-CoA) (r) (EC 2.3.1.16), encoded by 552398.3.peg.2454.
- Acetyl-CoA + Octanoyl-CoA (n-C8:0CoA) <=> 3-Oxodecanoyl-CoA + CoA in the cytosol. acetyl-CoA C-acyltransferase (octanoyl-CoA) (r) (EC 2.3.1.16), encoded by 552398.3.peg.2454.
- Acetyl-CoA + Decanoyl-CoA (n-C10:0CoA) <=> 3-Oxododecanoyl-CoA + CoA in the cytosol. acetyl-CoA C-acyltransferase (decanoyl-CoA) (r) (EC 2.3.1.16), encoded by 552398.3.peg.2454.
- Acetyl-CoA + Dodecanoyl-CoA (n-C12:0CoA) <=> 3-Oxotetradecanoyl-CoA + CoA in the cytosol. acetyl-CoA C-acyltransferase (dodecanoyl-CoA) (r) (EC 2.3.1.16), encoded by 552398.3.peg.2454.
- Acetyl-CoA + Tetradecanoyl-CoA (n-C14:0CoA) <=> 3-oxopalmitoyl-CoA(4-) + CoA in the cytosol. acetyl-CoA C-acyltransferase (tetradecanoyl-CoA) (r) (EC 2.3.1.16), encoded by 552398.3.peg.2454.
- acyl carrier protein + Acetyl-CoA <=> Acetyl-ACP + CoA in the cytosol. Acetyl Coenzyme A Acp Transacylase (EC 2.3.1.38), encoded by 552398.3.peg.60 and 552398.3.peg.66.
- acyl carrier protein + Malonyl-CoA <=> CoA + Malonyl-[acyl-carrier protein] in the cytosol. Malonyl Coenzyme A-Acp Transacylase (EC 2.3.1.85), encoded by 552398.3.peg.63.

Genes: 552398.3.peg.2454, 552398.3.peg.60, 552398.3.peg.66, 552398.3.peg.63